MapMan bin: RNA processing > organelle machinery > plastidial mRNA stabilisation > ribonucleoprotein (CP29)
Species: Populus trichocarpa
Database: MapMan bin assignment (PLAZA 5.0)
Identifier: 16.11.2.1
Parent bin: RNA processing > organelle machinery > plastidial mRNA stabilisation

Genes assigned to this bin (2):
- LOC7486483 (RNA-binding protein CP29B, chloroplastic)
- LOC18100185 (RNA-binding protein CP29B, chloroplastic)
